A KEGG organism pathway
Organism: Pukyongiella litopenaei (Prokaryotes > Bacteria > Alphaproteobacteria > Pukyongiella)
Projected from a reference pathway through KEGG orthologs, so not all of it need apply to this organism.

Reactions
  5-Methylphenazine-1-carboxylate => Pyocyanine. 5-Methylphenazine-1-carboxylate + NADH + Oxygen <=> Pyocyanine + NAD+ + CO2 + H2O (R11346, EC 1.14.13.218). Catalysed by 5-methylphenazine-1-carboxylate 1-monooxygenase: C6Y53_14570.
  Phenazine-1-carboxylate => 1-Hydroxyphenazine. Phenazine-1-carboxylate + NADH + Oxygen + H+ <=> 1-Hydroxyphenazine + NAD+ + CO2 + H2O (R11578, EC 1.14.13.218). Catalysed by 5-methylphenazine-1-carboxylate 1-monooxygenase: C6Y53_14570.

This pathway is Phenazine biosynthesis - Pukyongiella litopenaei.
KEGG pathway thas00405
Class: Metabolism > Biosynthesis of other secondary metabolites
